Cagra.1655s0026 targets
Capsella grandiflora, PlantRegMap

Method: promoter motif matches that lie in conserved elements or pass the FunTFBS conservation filter

Targets with a functional binding site (FunTFBS) (13):
Cagra.0450s0018, Cagra.0483s0029, Cagra.0605s0065, Cagra.1036s0037, Cagra.1150s0026, Cagra.1517s0012, Cagra.1626s0049, Cagra.1725s0105, Cagra.2350s0072, Cagra.3325s0004, Cagra.3356s0053, Cagra.3631s0005, Cagra.4902s0005

Targets with a motif in a conserved element (68):
Cagra.0050s0028 Cagra.0050s0106 Cagra.0086s0051 Cagra.0096s0089 Cagra.0096s0090 Cagra.0301s0111 Cagra.0342s0050 Cagra.0487s0021 Cagra.0495s0057 Cagra.0566s0014 Cagra.0568s0053 Cagra.0612s0017 Cagra.0612s0087 Cagra.0683s0002 Cagra.0878s0004 Cagra.0891s0096 Cagra.0926s0020 Cagra.1085s0004 Cagra.1085s0033 Cagra.1111s0033 Cagra.1261s0018 Cagra.1268s0010 Cagra.1595s0029 Cagra.1629s0068 Cagra.1655s0011
Cagra.1655s0046 Cagra.1696s0009 Cagra.1696s0010 Cagra.18223s0002 Cagra.1961s0052 Cagra.2093s0005 Cagra.2097s0026 Cagra.2129s0008 Cagra.21650s0003 Cagra.2179s0010 Cagra.2235s0017 Cagra.2240s0040 Cagra.22847s0004 Cagra.2418s0015 Cagra.2438s0009 Cagra.2637s0007 Cagra.2897s0008 Cagra.2951s0001 Cagra.3025s0008 Cagra.3126s0017 Cagra.3166s0026 Cagra.3356s0025 Cagra.3366s0013 Cagra.3527s0019 Cagra.3678s0009
Cagra.3696s0015 Cagra.3782s0010 Cagra.4003s0037 Cagra.4003s0040 Cagra.4003s0041 Cagra.4082s0025 Cagra.4093s0019 Cagra.4093s0020 Cagra.4137s0019 Cagra.4137s0020 Cagra.4396s0068 Cagra.4553s0020 Cagra.5742s0004 Cagra.6160s0007 Cagra.6160s0015 Cagra.6170s0013 Cagra.9332s0001 Cagra.9536s0002
